Organism: Acer truncatum
Source: MapMan bin assignment (PLAZA 5.0)

Genes assigned to this bin (1):
- Atru.chr10.2184

MapMan bin: Lipid metabolism > glycerolipid biosynthesis > cardiolipin > cardiolipin synthase
Identifier: 5.2.8.1
Parent bin: Lipid metabolism > glycerolipid biosynthesis > cardiolipin
